Asparagine biosynthesis in Owenweeksia hongkongensis DSM 17368

Genome GCF_000236705.1 (Bacteroidota); 2 of 2 orthologous groups present.

- AsnA, Asparagine synthetase A (COG2502; EC 6.3.1.1): OWEHO_RS05250 (WP_014201432.1, 334 aa)
  L-aspartate + NH4(+) + ATP = L-asparagine + AMP + diphosphate + H(+)
- AsnB, Asparagine synthetase B (glutamine-hydrolyzing) (COG0367; EC 6.3.5.4): OWEHO_RS16330 (WP_014203607.1, 605 aa), OWEHO_RS16635 (WP_014203669.1, 631 aa)
  L-aspartate + L-glutamine + ATP + H2O = L-asparagine + L-glutamate + AMP + diphosphate + H(+)
